MapMan bin: Chromatin organisation > post-translational histone modification > PRC1 bifunctional histone ubiquitination and methylation reader complex > associated factors
Species: Zea mays
Database: MapMan bin assignment (MapMan store resource 537)
Identifier: 12.3.4.2
Parent bin: Chromatin organisation > post-translational histone modification > PRC1 bifunctional histone ubiquitination and methylation reader complex
Child terms with annotated genes: Chromatin organisation > post-translational histone modification > PRC1 bifunctional histone ubiquitination and methylation reader complex > associated factors > methylation reader (SHL/EBS) (5); Chromatin organisation > post-translational histone modification > PRC1 bifunctional histone ubiquitination and methylation reader complex > associated factors > methylation reader (Alfin) (22); Chromatin organisation > post-translational histone modification > PRC1 bifunctional histone ubiquitination and methylation reader complex > associated factors > regulatory protein (VAL) (4)

Chromatin organisation > post-translational histone modification > PRC1 bifunctional histone ubiquitination and methylation reader complex > associated factors > methylation reader (SHL/EBS) (5):
LOC100284042, LOC100193016, LOC100286231, LOC100285536, LOC100217096

Chromatin organisation > post-translational histone modification > PRC1 bifunctional histone ubiquitination and methylation reader complex > associated factors > methylation reader (Alfin) (22):
LOC100283532, LOC100193399, LOC103635648, LOC100216893, LOC100283842, LOC100501853, Zm00001d009466, LOC100283247, LOC100284916, Zm00001d028496, Zm00001d036294, LOC100382843, Zm00001d049007, LOC100283100, LOC100283897, LOC100192747, Zm00001d044178, LOC100273857, LOC100283630, Zm00001d012979, Zm00001d025491, LOC100192074

Chromatin organisation > post-translational histone modification > PRC1 bifunctional histone ubiquitination and methylation reader complex > associated factors > regulatory protein (VAL) (4):
LOC109944078, LOC100216901, LOC100279769, LOC100382023
